# Cationic antimicrobial peptide (CAMP) resistance - Hoyosella subflava
KEGG pathway asd01503
Organism: Hoyosella subflava (Prokaryotes > Bacteria > Actinomycetota > Hoyosella)
Genes are placed on KEGG's reference pathway by orthology. The organism may not use every step.
Class: Human Diseases > Drug resistance: antimicrobial

Cationic antimicrobial peptides (CAMPs) play an important role in host defense against microbial infection and are key components of the innate immune response. These are found among all classes of life ranging from prokaryotes to humans. In addition to the natural peptides, thousands of synthetic variants have been produced. CAMPs weaken the integrity of the bacterial inner and outer membranes and subsequently kill bacterial cells. On the other hand, bacteria have developed a number of mechanisms against CAMPs. These resistance mechanisms include decreased affinity to CAMPs by substitution of anionic cell surface constituents with cationic molecules; biosynthesis and crosslinking of cell envelope components; external trapping mechanisms that bind or neutralize the CAMPs by direct secretion of proteins, or the release of CAMPs binding molecules from the host cell surface; membrane efflux pumps; and production of peptidases.

## Genes
- cwlM (AS9A_4577): N-acetylmuramoyl-L-alanine amidase [K01448; EC 3.5.1.28]
- AS9A_0025: Peptidyl-prolyl cis-trans isomerase [K03767; EC 5.2.1.8]
